Organism: Fragaria vesca
Source: MapMan bin assignment (PLAZA 5.0)

Genes assigned to this bin (2):
- FvH4_4g13290
- FvH4_5g38450

MapMan bin: Amino acid metabolism > biosynthesis > serine family > glycine > serine hydroxymethyltransferase (SHM)
Identifier: 4.1.4.3.1
Parent bin: Amino acid metabolism > biosynthesis > serine family > glycine
